MapMan bin: RNA biosynthesis > transcriptional regulation (part 4 of 4)
Species: Gossypium hirsutum
Database: MapMan bin assignment (PLAZA 5.0)
Identifier: 15.5
Parent bin: RNA biosynthesis
Child terms with annotated genes: RNA biosynthesis > transcriptional regulation > C2C2 transcription factor superfamily (313); RNA biosynthesis > transcriptional regulation > transcription factor (E2F) (18); RNA biosynthesis > transcriptional regulation > transcription factor (EIL) (16); RNA biosynthesis > transcriptional regulation > transcription factor (GRAS) (155); RNA biosynthesis > transcriptional regulation > transcription factor (HSF) (80); RNA biosynthesis > transcriptional regulation > transcription factor (MADS/AGL) (231); RNA biosynthesis > transcriptional regulation > transcription factor (C2H2-ZF) (345); RNA biosynthesis > transcriptional regulation > transcription factor (C3H-ZF) (112); RNA biosynthesis > transcriptional regulation > transcription factor (NAC) (299); RNA biosynthesis > transcriptional regulation > transcription factor (SBP) (56); RNA biosynthesis > transcriptional regulation > transcription factor (TCP) (72); RNA biosynthesis > transcriptional regulation > MYB  transcription factor superfamily (673); RNA biosynthesis > transcriptional regulation > transcription factor (Trihelix) (74); RNA biosynthesis > transcriptional regulation > transcription factor (TUB) (34); RNA biosynthesis > transcriptional regulation > WRKY transcription factor activity (252); RNA biosynthesis > transcriptional regulation > transcription factor (ARR-B) (32); RNA biosynthesis > transcriptional regulation > transcription factor (AS2/LOB) (133); RNA biosynthesis > transcriptional regulation > transcription factor (ARID) (14); RNA biosynthesis > transcriptional regulation > transcription factor (CAMTA) (16); RNA biosynthesis > transcriptional regulation > transcription factor (ELF3) (8); RNA biosynthesis > transcriptional regulation > transcription factor (GeBP) (13); RNA biosynthesis > transcriptional regulation > transcription factor (PHD) (15); RNA biosynthesis > transcriptional regulation > Homeobox  transcription factor superfamily (363); RNA biosynthesis > transcriptional regulation > transcription factor (bHLH) (506); RNA biosynthesis > transcriptional regulation > transcription factor (S1Fa) (6); RNA biosynthesis > transcriptional regulation > transcription factor (BBR/BPC) (15); RNA biosynthesis > transcriptional regulation > transcription factor (BSD) (26); RNA biosynthesis > transcriptional regulation > transcription factor (VOZ) (6); RNA biosynthesis > transcriptional regulation > transcription factor (OFP) (60); RNA biosynthesis > transcriptional regulation > phosphatase-type transcription factor (DBP) (20); RNA biosynthesis > transcriptional regulation > transcription factor (BZR) (23); RNA biosynthesis > transcriptional regulation > transcription factor (LFY) (2); RNA biosynthesis > transcriptional regulation > transcription factor (LIM) (33); RNA biosynthesis > transcriptional regulation > bZIP  transcription factor superfamily (240); RNA biosynthesis > transcriptional regulation > transcription factor (HRT) (6); RNA biosynthesis > transcriptional regulation > transcription factor (PLATZ) (48); RNA biosynthesis > transcriptional regulation > transcription factor (ULT) (7); RNA biosynthesis > transcriptional regulation > transcription factor (TIFY) (30); RNA biosynthesis > transcriptional regulation > transcription factor (FRS/FRF) (68); RNA biosynthesis > transcriptional regulation > transcription factor (SRS) (26); RNA biosynthesis > transcriptional regulation > transcription factor (SAP) (5); RNA biosynthesis > transcriptional regulation > transcription factor (HUA2) (8); RNA biosynthesis > transcriptional regulation > transcription factor (DPB3) (4); RNA biosynthesis > transcriptional regulation > NF-Y transcription factor complex (92); RNA biosynthesis > transcriptional regulation > B3  transcription factor superfamily (175); RNA biosynthesis > transcriptional regulation > GRF-GIF transcription factor complex (46); RNA biosynthesis > transcriptional regulation > transcriptional repression (108); RNA biosynthesis > transcriptional regulation > transcriptional co-activator (BET/GTE) (33); RNA biosynthesis > transcriptional regulation > transcriptional co-activator (P15) (6); RNA biosynthesis > transcriptional regulation > transcriptional co-regulator (Pirin) (6); RNA biosynthesis > transcriptional regulation > NIN-like  transcription factor superfamily (31); RNA biosynthesis > transcriptional regulation > AP2/ERF  transcription factor superfamily (503); RNA biosynthesis > transcriptional regulation > AHL transcription factor superfamily (95); RNA biosynthesis > transcriptional regulation > transcription factor (TCX/CPP) (19)

RNA biosynthesis > transcriptional regulation > transcription factor (HRT) (6):
Gohir.A08G244900, Gohir.A08G245000, Gohir.A08G245100, Gohir.D08G265800, Gohir.D08G265900, Gohir.D08G266000

RNA biosynthesis > transcriptional regulation > transcription factor (PLATZ) (48):
Gohir.A02G127000, Gohir.D07G152800, Gohir.D07G109700, Gohir.A07G105700, Gohir.A09G199300, Gohir.D06G050500, Gohir.A08G156000, Gohir.A11G030900, Gohir.D09G119900, Gohir.D02G136700, Gohir.A08G039200, Gohir.A04G068500, Gohir.D05G013500, Gohir.A12G154500, Gohir.A09G143200, Gohir.D03G161200, Gohir.D12G210600, Gohir.A03G112100, Gohir.A09G122900, Gohir.A03G009600, Gohir.D09G139400, Gohir.A06G051400, Gohir.D11G029600, Gohir.D02G141100, Gohir.D08G049400,
Gohir.D12G221200, Gohir.A12G208000, Gohir.D13G162000, Gohir.D09G193600, Gohir.D13G026600, Gohir.D08G102300, Gohir.D03G054000, Gohir.D08G157200, Gohir.A05G012400, Gohir.D08G176600, Gohir.A13G027800, Gohir.A08G091900, Gohir.A13G157200, Gohir.D12G157700, Gohir.A08G136400, Gohir.A11G079300, Gohir.A07G146800, Gohir.A03G000056, Gohir.A03G117400, Gohir.D11G084000, Gohir.D04G107000, Gohir.D03G172300, Gohir.A12G218900

RNA biosynthesis > transcriptional regulation > transcription factor (ULT) (7):
Gohir.A03G159200, Gohir.A04G026700, Gohir.A04G026800, Gohir.A12G137100, Gohir.D02G182400, Gohir.D05G361500, Gohir.D12G141000

RNA biosynthesis > transcriptional regulation > transcription factor (TIFY) (30):
Gohir.A03G151500, Gohir.A05G147700, Gohir.A06G078400, Gohir.D05G150200, Gohir.D05G010800, Gohir.D07G018200, Gohir.D08G267400, Gohir.A05G309100, Gohir.D10G057900, Gohir.D05G036200, Gohir.A05G037500, Gohir.D05G039000, Gohir.D05G141200, Gohir.D12G270600, Gohir.A09G077300, Gohir.D05G309900, Gohir.A01G148700, Gohir.D10G042800, Gohir.D01G019500, Gohir.D09G077300, Gohir.A05G010100, Gohir.A07G018400, Gohir.D02G174500, Gohir.A10G041900, Gohir.A12G270200,
Gohir.D01G141300, Gohir.A10G056000, Gohir.A08G246300, Gohir.D06G077500, Gohir.A05G034800

RNA biosynthesis > transcriptional regulation > transcription factor (FRS/FRF) (68):
- Gohir.A01G141389
- Gohir.A02G012400
- Gohir.A02G012600
- Gohir.A02G093800
- Gohir.A03G035200
- Gohir.A03G065866
- Gohir.A03G065900
- Gohir.A03G091400
- Gohir.A03G095200
- Gohir.A03G123700
- Gohir.A04G110700
- Gohir.A05G068000
- Gohir.A05G122400
- Gohir.A05G122450
- Gohir.A05G397800
- Gohir.A06G098800
- Gohir.A06G156100
- Gohir.A07G158800
- Gohir.A07G158900
- Gohir.A07G184300
- Gohir.A07G196000
- Gohir.A08G196200
- Gohir.A09G032100
- Gohir.A09G040300
- Gohir.A09G085600
- Gohir.A09G104800
- Gohir.A09G231400
- Gohir.A10G072800
- Gohir.A10G138100
- Gohir.A10G138200
- Gohir.A10G138300
- Gohir.A10G168800
- Gohir.A10G192000
- Gohir.A11G072000
- Gohir.A11G155900
- Gohir.A13G064000
- Gohir.D01G132300
- Gohir.D02G013200
- Gohir.D02G111700
- Gohir.D02G113500
- Gohir.D02G114101
- Gohir.D02G119800
- Gohir.D03G092432
- Gohir.D03G133000
- Gohir.D04G018200
- Gohir.D04G151000
- Gohir.D05G071000
- Gohir.D05G123300
- Gohir.D06G101000
- Gohir.D06G162400
- Gohir.D07G167500
- Gohir.D07G167600
- Gohir.D07G191100
- Gohir.D07G202400
- Gohir.D08G213300
- Gohir.D09G032200
- Gohir.D09G040975
- Gohir.D09G085600
- Gohir.D09G101500
- Gohir.D09G232500
- Gohir.D10G078200
- Gohir.D10G128500
- Gohir.D10G128600
- Gohir.D10G128700
- Gohir.D10G175000
- Gohir.D11G076000
- Gohir.D11G162800
- Gohir.D13G057900

RNA biosynthesis > transcriptional regulation > transcription factor (SRS) (26):
- Gohir.A01G113350
- Gohir.A02G168600
- Gohir.A03G080500
- Gohir.A03G197800
- Gohir.A05G071300
- Gohir.A05G188900
- Gohir.A06G006400
- Gohir.A07G120100
- Gohir.A08G010100
- Gohir.A09G110000
- Gohir.A10G185500
- Gohir.A11G178800
- Gohir.A13G031350
- Gohir.D01G099600
- Gohir.D02G097000
- Gohir.D02G209800
- Gohir.D03G011400
- Gohir.D05G074200
- Gohir.D05G192000
- Gohir.D06G002300
- Gohir.D07G124300
- Gohir.D08G020200
- Gohir.D09G106400
- Gohir.D10G192700
- Gohir.D11G186400
- Gohir.D13G029350

RNA biosynthesis > transcriptional regulation > transcription factor (SAP) (5):
Gohir.A07G164300, Gohir.A07G191400, Gohir.D07G171500, Gohir.D07G197700, Gohir.D11G156320

RNA biosynthesis > transcriptional regulation > transcription factor (HUA2) (8):
Gohir.A11G121200 Gohir.D09G199101 Gohir.A10G126000 Gohir.D11G126100 Gohir.D10G140700 Gohir.D11G126300 Gohir.A09G205550 Gohir.A11G121000

RNA biosynthesis > transcriptional regulation > transcription factor (DPB3) (4):
- Gohir.A03G126600
- Gohir.A07G117400
- Gohir.D02G150000
- Gohir.D07G121800

RNA biosynthesis > transcriptional regulation > NF-Y transcription factor complex (92):
Gohir.1Z049609, Gohir.A01G091200, Gohir.A01G100000, Gohir.A01G134000, Gohir.A01G200600, Gohir.A01G217500, Gohir.A02G029200, Gohir.A02G048700, Gohir.A02G107105, Gohir.A02G134100, Gohir.A04G055233, Gohir.A05G110300, Gohir.A05G137400, Gohir.A05G176400, Gohir.A05G298700, Gohir.A05G406500, Gohir.A06G075000, Gohir.A07G013700, Gohir.A07G050801, Gohir.A07G192200, Gohir.A08G025100, Gohir.A08G054200, Gohir.A08G117300, Gohir.A08G144100, Gohir.A08G180300,
Gohir.A08G211200, Gohir.A09G004500, Gohir.A09G239950, Gohir.A10G004000, Gohir.A10G052400, Gohir.A10G163100, Gohir.A10G207900, Gohir.A11G057250, Gohir.A11G116000, Gohir.A11G148900, Gohir.A11G263900, Gohir.A11G265900, Gohir.A11G292200, Gohir.A11G315666, Gohir.A11G325200, Gohir.A12G055300, Gohir.A12G190000, Gohir.A13G132600, Gohir.A13G133200, Gohir.A13G174100, Gohir.A13G192100, Gohir.A13G216700, Gohir.D01G076520, Gohir.D01G084500, Gohir.D01G121300,
Gohir.D01G190600, Gohir.D01G206200, Gohir.D02G037000, Gohir.D02G054000, Gohir.D03G045500, Gohir.D03G067300, Gohir.D04G009100, Gohir.D04G092316, Gohir.D05G110600, Gohir.D05G139400, Gohir.D05G179300, Gohir.D05G298400, Gohir.D06G073800, Gohir.D07G013500, Gohir.D07G055300, Gohir.D07G198600, Gohir.D08G035600, Gohir.D08G138100, Gohir.D08G165100, Gohir.D08G199100, Gohir.D08G228000, Gohir.D09G004000, Gohir.D09G240733, Gohir.D10G004000, Gohir.D10G054100,
Gohir.D10G169600, Gohir.D10G216000, Gohir.D11G061250, Gohir.D11G121200, Gohir.D11G155950, Gohir.D11G274000, Gohir.D11G276200, Gohir.D11G300200, Gohir.D11G332800, Gohir.D11G344200, Gohir.D12G054700, Gohir.D12G192400, Gohir.D13G136000, Gohir.D13G136500, Gohir.D13G179800, Gohir.D13G197500, Gohir.D13G220300

RNA biosynthesis > transcriptional regulation > B3  transcription factor superfamily (175):
Gohir.A08G012601 Gohir.D05G233800 Gohir.D01G006600 Gohir.A12G043480 Gohir.A11G102100 Gohir.A05G165000 Gohir.D05G160900 Gohir.D13G038100 Gohir.D13G231533 Gohir.A09G007800 Gohir.A13G036800 Gohir.D03G088300 Gohir.A07G176800 Gohir.D11G314050 Gohir.A13G053300 Gohir.D10G047401 Gohir.D12G195600 Gohir.A11G118100 Gohir.D08G080300 Gohir.D07G051500 Gohir.D10G021300 Gohir.D04G163000 Gohir.A07G034736 Gohir.D05G103600 Gohir.D13G178950
Gohir.A03G033000 Gohir.A01G117900 Gohir.A02G099200 Gohir.A11G025500 Gohir.D12G087000 Gohir.D11G041800 Gohir.A06G127202 Gohir.D13G035000 Gohir.A09G106400 Gohir.D12G173400 Gohir.A05G074600 Gohir.A01G119000 Gohir.A07G047300 Gohir.D02G213000 Gohir.D09G086300 Gohir.A07G016400 Gohir.D12G243600 Gohir.A03G190032 Gohir.D10G115700 Gohir.A10G020500 Gohir.A13G036700 Gohir.A13G173000 Gohir.A04G070200 Gohir.A12G043560 Gohir.D11G198100
Gohir.A07G230400 Gohir.D05G148500 Gohir.A05G231300 Gohir.A11G097700 Gohir.A07G136900 Gohir.A05G035100 Gohir.D04G007300 Gohir.A05G408200 Gohir.A04G121800 Gohir.A13G039500 Gohir.A08G072100 Gohir.A06G078900 Gohir.D04G003600 Gohir.D02G210700 Gohir.D05G168000 Gohir.A05G146200 Gohir.A12G043720 Gohir.D02G093100 Gohir.D12G116500 Gohir.A01G204300 Gohir.A12G113000 Gohir.A13G214600 Gohir.D11G102400 Gohir.A05G158300 Gohir.A01G112300
Gohir.A12G117800 Gohir.D09G186450 Gohir.D06G041200 Gohir.A09G192201 Gohir.D01G005600 Gohir.A05G103800 Gohir.D03G135400 Gohir.A05G187900 Gohir.A07G154900 Gohir.A01G005500 Gohir.D12G067900 Gohir.D02G003800 Gohir.D10G084000 Gohir.A11G191300 Gohir.D10G045300 Gohir.D06G064250 Gohir.D12G043450 Gohir.A12G052900 Gohir.D07G237600 Gohir.D08G121500 Gohir.A10G044100 Gohir.D11G106700 Gohir.D04G096300 Gohir.D05G020050 Gohir.A09G073000
Gohir.D11G123000 Gohir.A11G038500 Gohir.D05G077400 Gohir.A13G226166 Gohir.D09G072600 Gohir.A03G116300 Gohir.D07G161100 Gohir.D01G193800 Gohir.A03G023100 Gohir.D09G132900 Gohir.D07G038300 Gohir.D12G042950 Gohir.D07G142100 Gohir.D03G084700 Gohir.D05G020000 Gohir.A05G412400 Gohir.A12G088700 Gohir.D05G036600 Gohir.A10G205300 Gohir.D13G218300 Gohir.A13G036900 Gohir.D06G078200 Gohir.A10G150600 Gohir.D07G184200 Gohir.A05G160700
Gohir.A13G173200 Gohir.A12G170100 Gohir.D13G035200 Gohir.A03G189966 Gohir.D05G190900 Gohir.A10G158300 Gohir.A07G133600 Gohir.D09G145100 Gohir.D04G163100 Gohir.D01G099100 Gohir.A08G108800 Gohir.D05G201700 Gohir.A10G046150 Gohir.D08G023066 Gohir.A01G006500 Gohir.D01G107200 Gohir.A04G121900 Gohir.D09G007200 Gohir.D01G106300 Gohir.D13G231566 Gohir.D13G035100 Gohir.D03G145600 Gohir.D11G025200 Gohir.D12G121500 Gohir.A12G242600
Gohir.A03G192000 Gohir.A10G028600 Gohir.A06G040200 Gohir.D12G051400 Gohir.A06G065650 Gohir.A02G095200 Gohir.D13G178800 Gohir.D10G029000 Gohir.D13G069800 Gohir.D07G016200 Gohir.A03G096800 Gohir.A09G141800 Gohir.D06G135400 Gohir.D13G236400 Gohir.A05G199000 Gohir.D07G138000 Gohir.D10G213600 Gohir.D05G163400 Gohir.A13G230900 Gohir.D09G103100 Gohir.A09G149200 Gohir.A02G003400 Gohir.D02G210600 Gohir.D02G115900 Gohir.A05G018900

RNA biosynthesis > transcriptional regulation > GRF-GIF transcription factor complex (46):
Gohir.A02G080200, Gohir.A02G125800, Gohir.A02G149700, Gohir.A03G051100, Gohir.A05G033300, Gohir.A05G212300, Gohir.A05G263400, Gohir.A06G026000, Gohir.A08G175500, Gohir.A08G216900, Gohir.A09G137600, Gohir.A10G053300, Gohir.A10G089300, Gohir.A11G081800, Gohir.A11G250400, Gohir.A12G115500, Gohir.A12G115700, Gohir.A12G223200, Gohir.A12G240900, Gohir.A12G246800, Gohir.A13G157400, Gohir.A13G169000, Gohir.A13G191200, Gohir.D02G088000, Gohir.D03G030700,
Gohir.D03G054900, Gohir.D03G116600, Gohir.D04G103100, Gohir.D05G034800, Gohir.D05G215500, Gohir.D05G265700, Gohir.D06G023100, Gohir.D08G194200, Gohir.D08G233900, Gohir.D09G137000, Gohir.D10G055100, Gohir.D10G098800, Gohir.D11G086500, Gohir.D12G119100, Gohir.D12G119300, Gohir.D12G225800, Gohir.D12G242200, Gohir.D12G247500, Gohir.D13G162200, Gohir.D13G174400, Gohir.D13G196600

RNA biosynthesis > transcriptional regulation > transcriptional repression (108):
Gohir.A01G059000, Gohir.A01G069900, Gohir.A02G067800, Gohir.A02G126000, Gohir.A03G093900, Gohir.A05G025200, Gohir.A05G025400, Gohir.A05G053700, Gohir.A05G121900, Gohir.A05G157001, Gohir.A05G160900, Gohir.A06G047100, Gohir.A06G054300, Gohir.A06G054500, Gohir.A06G059500, Gohir.A06G064800, Gohir.A06G065600, Gohir.A06G098300, Gohir.A06G099400, Gohir.A06G163400, Gohir.A06G183900, Gohir.A06G211000, Gohir.A06G211201, Gohir.A07G004600, Gohir.A07G028300,
Gohir.A07G198750, Gohir.A07G201400, Gohir.A08G021700, Gohir.A08G064300, Gohir.A08G082600, Gohir.A08G207700, Gohir.A08G223200, Gohir.A09G009200, Gohir.A09G040200, Gohir.A09G049800, Gohir.A09G063600, Gohir.A09G086100, Gohir.A10G030000, Gohir.A10G113842, Gohir.A10G153600, Gohir.A10G167500, Gohir.A11G009600, Gohir.A11G057000, Gohir.A11G137400, Gohir.A11G140000, Gohir.A12G002900, Gohir.A12G160800, Gohir.A12G183000, Gohir.A12G260400, Gohir.A13G082900,
Gohir.A13G148200, Gohir.A13G200401, Gohir.A13G206200, Gohir.D01G045100, Gohir.D01G057100, Gohir.D02G073800, Gohir.D02G123100, Gohir.D03G061702, Gohir.D05G026700, Gohir.D05G026900, Gohir.D05G057300, Gohir.D05G058601, Gohir.D05G122800, Gohir.D05G159900, Gohir.D05G163600, Gohir.D06G047400, Gohir.D06G053200, Gohir.D06G053400, Gohir.D06G057700, Gohir.D06G063400, Gohir.D06G064200, Gohir.D06G100366, Gohir.D06G101600, Gohir.D06G169000, Gohir.D06G190900,
Gohir.D06G210133, Gohir.D06G210166, Gohir.D07G007600, Gohir.D07G032450, Gohir.D07G205200, Gohir.D07G207700, Gohir.D08G032500, Gohir.D08G072800, Gohir.D08G113000, Gohir.D08G224300, Gohir.D08G243400, Gohir.D09G008300, Gohir.D09G041000, Gohir.D09G051100, Gohir.D09G062500, Gohir.D09G086200, Gohir.D10G030600, Gohir.D10G112600, Gohir.D10G142600, Gohir.D10G151600, Gohir.D10G173600, Gohir.D11G008900, Gohir.D11G061100, Gohir.D11G143800, Gohir.D11G146000,
Gohir.D12G002600, Gohir.D12G164100, Gohir.D12G186100, Gohir.D12G261200, Gohir.D13G082800, Gohir.D13G206000, Gohir.D13G206450, Gohir.D13G210800

RNA biosynthesis > transcriptional regulation > transcriptional co-activator (BET/GTE) (33):
- Gohir.A01G057900
- Gohir.D07G233500
- Gohir.A03G062300
- Gohir.A01G010100
- Gohir.D13G181932
- Gohir.D05G344700
- Gohir.A12G051100
- Gohir.D09G034400
- Gohir.D01G044300
- Gohir.D04G041900
- Gohir.D04G041800
- Gohir.A05G345700
- Gohir.A09G245900
- Gohir.D13G047900
- Gohir.D10G215500
- Gohir.A05G373700
- Gohir.A13G049400
- Gohir.D10G033100
- Gohir.D12G049300
- Gohir.D01G009700
- Gohir.A09G033800
- Gohir.D05G154300
- Gohir.A10G032300
- Gohir.A04G038300
- Gohir.D03G103800
- Gohir.D09G246601
- Gohir.A09G245700
- Gohir.A05G373800
- Gohir.A05G373600
- Gohir.D04G042000
- Gohir.D04G084800
- Gohir.A05G151900
- Gohir.A07G226300

RNA biosynthesis > transcriptional regulation > transcriptional co-activator (P15) (6):
Gohir.D03G084300, Gohir.D11G061700, Gohir.A11G057500, Gohir.D09G004700, Gohir.A02G099400, Gohir.A09G005400

RNA biosynthesis > transcriptional regulation > transcriptional co-regulator (Pirin) (6):
- Gohir.A01G085800
- Gohir.A04G010300
- Gohir.A10G136000
- Gohir.D01G072100
- Gohir.D05G377700
- Gohir.D10G130600

RNA biosynthesis > transcriptional regulation > NIN-like  transcription factor superfamily (31):
Gohir.A01G104900, Gohir.A01G175100, Gohir.A02G010600, Gohir.A02G092900, Gohir.A02G095700, Gohir.A02G177600, Gohir.A03G051800, Gohir.A03G209800, Gohir.A05G179000, Gohir.A08G111800, Gohir.A09G189300, Gohir.A09G242400, Gohir.A10G141200, Gohir.A12G033400, Gohir.A12G177800, Gohir.D01G090100, Gohir.D01G166200, Gohir.D02G011100, Gohir.D02G111100, Gohir.D02G231450, Gohir.D03G002200, Gohir.D03G087700, Gohir.D03G115300, Gohir.D05G182200, Gohir.D08G124900,
Gohir.D08G188200, Gohir.D09G184100, Gohir.D09G243100, Gohir.D10G125700, Gohir.D12G039400, Gohir.D12G180200

RNA biosynthesis > transcriptional regulation > AP2/ERF  transcription factor superfamily (503):
Gohir.1Z049468, Gohir.A01G016300, Gohir.A01G083800, Gohir.A01G122400, Gohir.A01G138800, Gohir.A01G159100, Gohir.A01G208500, Gohir.A01G208600, Gohir.A01G217700, Gohir.A02G038301, Gohir.A02G047600, Gohir.A02G063300, Gohir.A02G075900, Gohir.A02G082900, Gohir.A02G102501, Gohir.A02G107600, Gohir.A02G118900, Gohir.A02G137000, Gohir.A02G144200, Gohir.A02G145100, Gohir.A02G156100, Gohir.A02G156300, Gohir.A02G159000, Gohir.A03G005900, Gohir.A03G006800,
Gohir.A03G015602, Gohir.A03G015966, Gohir.A03G035500, Gohir.A03G060000, Gohir.A03G080300, Gohir.A03G096800, Gohir.A03G135000, Gohir.A03G152400, Gohir.A03G153300, Gohir.A03G155300, Gohir.A03G157800, Gohir.A03G189400, Gohir.A04G012200, Gohir.A04G035500, Gohir.A04G048200, Gohir.A04G052600, Gohir.A04G065414, Gohir.A04G065700, Gohir.A04G101500, Gohir.A04G104800, Gohir.A05G007800, Gohir.A05G016200, Gohir.A05G018900, Gohir.A05G018950, Gohir.A05G034900,
Gohir.A05G047100, Gohir.A05G057500, Gohir.A05G083100, Gohir.A05G100400, Gohir.A05G117200, Gohir.A05G120600, Gohir.A05G128300, Gohir.A05G157500, Gohir.A05G157600, Gohir.A05G189300, Gohir.A05G204500, Gohir.A05G227900, Gohir.A05G244600, Gohir.A05G252800, Gohir.A05G253200, Gohir.A05G253300, Gohir.A05G258200, Gohir.A05G363900, Gohir.A05G405700, Gohir.A06G020500, Gohir.A06G026300, Gohir.A06G037400, Gohir.A06G065900, Gohir.A06G078800, Gohir.A06G080833,
Gohir.A06G092900, Gohir.A06G098212, Gohir.A06G100400, Gohir.A06G111100, Gohir.A06G129800, Gohir.A06G135100, Gohir.A06G135200, Gohir.A06G183300, Gohir.A06G194500, Gohir.A06G211300, Gohir.A07G016200, Gohir.A07G018600, Gohir.A07G027750, Gohir.A07G030900, Gohir.A07G036100, Gohir.A07G042400, Gohir.A07G043500, Gohir.A07G043600, Gohir.A07G043700, Gohir.A07G056900, Gohir.A07G093100, Gohir.A07G125100, Gohir.A07G139800, Gohir.A07G148100, Gohir.A07G148200,
Gohir.A07G148300, Gohir.A07G148400, Gohir.A07G159700, Gohir.A07G160800, Gohir.A07G197033, Gohir.A07G198800, Gohir.A07G212100, Gohir.A07G212166, Gohir.A07G212200, Gohir.A07G212300, Gohir.A07G212400, Gohir.A07G212500, Gohir.A07G215600, Gohir.A08G000092, Gohir.A08G024100, Gohir.A08G041600, Gohir.A08G045550, Gohir.A08G058600, Gohir.A08G058766, Gohir.A08G083800, Gohir.A08G097550, Gohir.A08G110900, Gohir.A08G114100, Gohir.A08G118100, Gohir.A08G137900,
Gohir.A08G166800, Gohir.A08G166900, Gohir.A08G167000, Gohir.A08G167100, Gohir.A08G168500, Gohir.A08G178700, Gohir.A08G189900, Gohir.A08G227000, Gohir.A08G242700, Gohir.A08G246400, Gohir.A08G247000, Gohir.A08G249960, Gohir.A08G252500, Gohir.A09G013000, Gohir.A09G021900, Gohir.A09G021966, Gohir.A09G039300, Gohir.A09G073300, Gohir.A09G081300, Gohir.A09G115000, Gohir.A09G124750, Gohir.A09G167700, Gohir.A09G179800, Gohir.A09G183600, Gohir.A09G190700,
Gohir.A09G191000, Gohir.A09G196700, Gohir.A09G205300, Gohir.A09G226400, Gohir.A09G226500, Gohir.A09G226600, Gohir.A09G236500, Gohir.A09G240166, Gohir.A10G027400, Gohir.A10G027500, Gohir.A10G029150, Gohir.A10G050900, Gohir.A10G082907, Gohir.A10G088200, Gohir.A10G091300, Gohir.A10G112300, Gohir.A10G112550, Gohir.A10G125000, Gohir.A10G162300, Gohir.A10G167000, Gohir.A10G193800, Gohir.A10G202300, Gohir.A10G208000, Gohir.A10G239500, Gohir.A11G009200,
Gohir.A11G009300, Gohir.A11G024900, Gohir.A11G027300, Gohir.A11G038700, Gohir.A11G039400, Gohir.A11G039500, Gohir.A11G075700, Gohir.A11G077000, Gohir.A11G094400, Gohir.A11G094500, Gohir.A11G097600, Gohir.A11G130300, Gohir.A11G130400, Gohir.A11G139600, Gohir.A11G141800, Gohir.A11G195300, Gohir.A11G200600, Gohir.A11G212200, Gohir.A11G234200, Gohir.A11G243432, Gohir.A11G251700, Gohir.A11G251800, Gohir.A11G251900, Gohir.A11G278300, Gohir.A11G310632,
Gohir.A11G311500, Gohir.A12G024200, Gohir.A12G071200, Gohir.A12G072900, Gohir.A12G073100, Gohir.A12G079100, Gohir.A12G080500, Gohir.A12G083300, Gohir.A12G096300, Gohir.A12G096650, Gohir.A12G096700, Gohir.A12G096800, Gohir.A12G103800, Gohir.A12G110666, Gohir.A12G112900, Gohir.A12G138100, Gohir.A12G139800, Gohir.A12G144900, Gohir.A12G163100, Gohir.A12G166400, Gohir.A12G167300, Gohir.A12G170100, Gohir.A12G193600, Gohir.A12G196300, Gohir.A12G196500,
Gohir.A12G214100, Gohir.A12G214300, Gohir.A12G214400, Gohir.A12G214500, Gohir.A12G224800, Gohir.A12G225000, Gohir.A12G231400, Gohir.A12G236100, Gohir.A12G243250, Gohir.A12G252200, Gohir.A12G260900, Gohir.A12G266351, Gohir.A13G003600, Gohir.A13G021700, Gohir.A13G040200, Gohir.A13G053300, Gohir.A13G055300, Gohir.A13G099300, Gohir.A13G117100, Gohir.A13G146800, Gohir.A13G168600, Gohir.A13G168700, Gohir.A13G173000, Gohir.A13G173200, Gohir.A13G189500,
Gohir.A13G210200, Gohir.A13G214600, Gohir.D01G016300, Gohir.D01G047800, Gohir.D01G070200, Gohir.D01G109775, Gohir.D01G128700, Gohir.D01G151200, Gohir.D01G197600, Gohir.D01G197700, Gohir.D01G206600, Gohir.D02G044600, Gohir.D02G044700, Gohir.D02G052800, Gohir.D02G069000, Gohir.D02G083100, Gohir.D02G096400, Gohir.D02G102600, Gohir.D02G115900, Gohir.D02G158500, Gohir.D02G175500, Gohir.D02G176100, Gohir.D02G178500, Gohir.D02G210000, Gohir.D03G021500,
Gohir.D03G024400, Gohir.D03G024500, Gohir.D03G035500, Gohir.D03G036400, Gohir.D03G047700, Gohir.D03G059500, Gohir.D03G068900, Gohir.D03G081400, Gohir.D03G132700, Gohir.D03G154500, Gohir.D03G154600, Gohir.D03G165400, Gohir.D03G166600, Gohir.D04G010000, Gohir.D04G050800, Gohir.D04G088000, Gohir.D04G103200, Gohir.D04G103600, Gohir.D04G140600, Gohir.D04G144600, Gohir.D05G008650, Gohir.D05G017250, Gohir.D05G020000, Gohir.D05G020050, Gohir.D05G036400,
Gohir.D05G048832, Gohir.D05G048900, Gohir.D05G059500, Gohir.D05G086100, Gohir.D05G100200, Gohir.D05G118100, Gohir.D05G121600, Gohir.D05G132800, Gohir.D05G143400, Gohir.D05G160300, Gohir.D05G160350, Gohir.D05G192600, Gohir.D05G207700, Gohir.D05G230700, Gohir.D05G245600, Gohir.D05G254700, Gohir.D05G255100, Gohir.D05G255300, Gohir.D05G259600, Gohir.D05G331800, Gohir.D05G347900, Gohir.D05G374500, Gohir.D06G018900, Gohir.D06G023600, Gohir.D06G038900,
Gohir.D06G064500, Gohir.D06G078100, Gohir.D06G092500, Gohir.D06G099900, Gohir.D06G102500, Gohir.D06G115000, Gohir.D06G134200, Gohir.D06G134600, Gohir.D06G134700, Gohir.D06G190000, Gohir.D06G202200, Gohir.D06G209900, Gohir.D07G008300, Gohir.D07G016000, Gohir.D07G018400, Gohir.D07G031800, Gohir.D07G034800, Gohir.D07G040100, Gohir.D07G046700, Gohir.D07G047900, Gohir.D07G048000, Gohir.D07G048100, Gohir.D07G061200, Gohir.D07G097700, Gohir.D07G129500,
Gohir.D07G145000, Gohir.D07G154300, Gohir.D07G154400, Gohir.D07G154500, Gohir.D07G154700, Gohir.D07G164400, Gohir.D07G166700, Gohir.D07G203400, Gohir.D07G205300, Gohir.D07G218200, Gohir.D07G218266, Gohir.D07G218300, Gohir.D07G218400, Gohir.D07G218500, Gohir.D07G218600, Gohir.D07G222600, Gohir.D08G008900, Gohir.D08G023066, Gohir.D08G034500, Gohir.D08G051700, Gohir.D08G056000, Gohir.D08G067700, Gohir.D08G093500, Gohir.D08G121200, Gohir.D08G130900,
Gohir.D08G132800, Gohir.D08G139100, Gohir.D08G159200, Gohir.D08G159600, Gohir.D08G185600, Gohir.D08G185700, Gohir.D08G185800, Gohir.D08G185900, Gohir.D08G187000, Gohir.D08G197200, Gohir.D08G208400, Gohir.D08G247400, Gohir.D08G263600, Gohir.D08G267500, Gohir.D08G268200, Gohir.D08G271400, Gohir.D08G274100, Gohir.D09G011600, Gohir.D09G021200, Gohir.D09G021250, Gohir.D09G040400, Gohir.D09G073000, Gohir.D09G081400, Gohir.D09G111650, Gohir.D09G121750,
Gohir.D09G163600, Gohir.D09G175100, Gohir.D09G178300, Gohir.D09G185300, Gohir.D09G185500, Gohir.D09G191300, Gohir.D09G199000, Gohir.D09G227200, Gohir.D09G227300, Gohir.D09G227400, Gohir.D09G227500, Gohir.D09G237300, Gohir.D09G240950, Gohir.D10G027800, Gohir.D10G027900, Gohir.D10G029650, Gohir.D10G052600, Gohir.D10G076800, Gohir.D10G096900, Gohir.D10G099700, Gohir.D10G103700, Gohir.D10G105300, Gohir.D10G136650, Gohir.D10G141500, Gohir.D10G154800,
Gohir.D10G155000, Gohir.D10G168800, Gohir.D10G173000, Gohir.D10G201000, Gohir.D10G210500, Gohir.D10G216100, Gohir.D10G251400, Gohir.D11G008500, Gohir.D11G008600, Gohir.D11G024500, Gohir.D11G026500, Gohir.D11G041950, Gohir.D11G042700, Gohir.D11G042800, Gohir.D11G080300, Gohir.D11G081400, Gohir.D11G099400, Gohir.D11G099500, Gohir.D11G102300, Gohir.D11G136100, Gohir.D11G136200, Gohir.D11G145800, Gohir.D11G201500, Gohir.D11G210900, Gohir.D11G223000,
Gohir.D11G245200, Gohir.D11G253100, Gohir.D11G262000, Gohir.D11G262100, Gohir.D11G288400, Gohir.D11G327066, Gohir.D11G328200, Gohir.D12G024800, Gohir.D12G070800, Gohir.D12G070900, Gohir.D12G077200, Gohir.D12G092900, Gohir.D12G099500, Gohir.D12G099600, Gohir.D12G099700, Gohir.D12G107300, Gohir.D12G113900, Gohir.D12G116400, Gohir.D12G142100, Gohir.D12G144300, Gohir.D12G149600, Gohir.D12G166150, Gohir.D12G169900, Gohir.D12G170700, Gohir.D12G173400,
Gohir.D12G196100, Gohir.D12G198900, Gohir.D12G216700, Gohir.D12G216900, Gohir.D12G217000, Gohir.D12G217100, Gohir.D12G227600, Gohir.D12G227700, Gohir.D12G235600, Gohir.D12G237300, Gohir.D12G244250, Gohir.D12G253300, Gohir.D12G261800, Gohir.D12G266750, Gohir.D13G003500, Gohir.D13G022300, Gohir.D13G038900, Gohir.D13G066800, Gohir.D13G069800, Gohir.D13G102700, Gohir.D13G120450, Gohir.D13G151978, Gohir.D13G173900, Gohir.D13G174100, Gohir.D13G178800,
Gohir.D13G178950, Gohir.D13G214200, Gohir.D13G218300

RNA biosynthesis > transcriptional regulation > AHL transcription factor superfamily (95):
Gohir.A11G088000, Gohir.D02G085900, Gohir.A12G208900, Gohir.A09G224500, Gohir.A11G299100, Gohir.A03G169400, Gohir.A03G001500, Gohir.A03G011400, Gohir.A09G007050, Gohir.D08G155300, Gohir.D06G032000, Gohir.D08G154600, Gohir.D02G192600, Gohir.A05G220300, Gohir.D12G112700, Gohir.D03G158500, Gohir.D11G085500, Gohir.A12G222100, Gohir.D12G224600, Gohir.A11G060700, Gohir.A08G174800, Gohir.A03G010400, Gohir.D08G177700, Gohir.A08G157100, Gohir.A04G110940,
Gohir.A12G264100, Gohir.D03G170800, Gohir.D08G200700, Gohir.D03G159400, Gohir.D12G230500, Gohir.D07G043550, Gohir.A07G106966, Gohir.D09G006200, Gohir.A12G228000, Gohir.A11G081000, Gohir.D13G174200, Gohir.A06G032612, Gohir.D12G211600, Gohir.A11G020700, Gohir.D09G226300, Gohir.D02G043601, Gohir.A02G078700, Gohir.D11G064800, Gohir.A11G081400, Gohir.D12G211300, Gohir.A09G198800, Gohir.D07G110900, Gohir.D05G223100, Gohir.A10G221900, Gohir.D08G152100,
Gohir.A09G136300, Gohir.A09G194500, Gohir.D08G193400, Gohir.D01G129300, Gohir.D11G313900, Gohir.A04G066600, Gohir.A08G130600, Gohir.D04G105100, Gohir.D09G188800, Gohir.D12G264300, Gohir.A01G101900, Gohir.D07G123900, Gohir.D11G261400, Gohir.A02G037001, Gohir.D04G151300, Gohir.D11G086000, Gohir.A09G198500, Gohir.D09G138200, Gohir.A07G119700, Gohir.A07G145400, Gohir.D08G177600, Gohir.D10G234200, Gohir.1Z049484, Gohir.D07G151600, Gohir.A12G208700,
Gohir.D09G192980, Gohir.A01G140100, Gohir.A08G182100, Gohir.D11G261700, Gohir.A08G134300, Gohir.A09G199926, Gohir.A12G109600, Gohir.D01G087000, Gohir.D11G092300, Gohir.D09G103350, Gohir.A11G250900, Gohir.A08G133400, Gohir.D11G020400, Gohir.A08G157200, Gohir.A11G251300, Gohir.A09G106650, Gohir.D09G106550, Gohir.A09G110250, Gohir.A04G111000, Gohir.A13G168800

RNA biosynthesis > transcriptional regulation > transcription factor (TCX/CPP) (19):
- Gohir.A02G033800
- Gohir.A02G112600
- Gohir.A05G024300
- Gohir.A06G064200
- Gohir.A06G094200
- Gohir.A07G005200
- Gohir.A10G081500
- Gohir.A11G254450
- Gohir.A13G105000
- Gohir.A13G206800
- Gohir.D02G040400
- Gohir.D03G060612
- Gohir.D05G025800
- Gohir.D06G062800
- Gohir.D06G093800
- Gohir.D07G006900
- Gohir.D10G069900
- Gohir.D13G108200
- Gohir.D13G211400
